Organism: Buttiauxella agrestis ATCC 33320. Proteins placed by automatic annotation (unreviewed entries).

Member: cysteine desulfurase (EC 2.8.1.7). Genes: iscS (GBAG_3087, A0A085G717)
  (sulfur carrier)-H + L-cysteine = (sulfur carrier)-SH + L-alanine [RHEA:43892]
Member: cysteine desulfurase (EC 2.8.1.7); selenocysteine lyase (EC 4.4.1.16). Genes: sufS (GBAG_1621, A0A085GFE0)
  (sulfur carrier)-H + L-cysteine = (sulfur carrier)-SH + L-alanine [RHEA:43892]
  L-selenocysteine + AH2 = hydrogenselenide + L-alanine + A + H(+) [RHEA:11632]
Other members. Genes: sufE (GBAG_1622, A0A085GFE1)

Pathway: iron-sulfur cluster biosynthesis (cofactor biosynthesis) in Buttiauxella agrestis ATCC 33320.
